A KEGG organism pathway
Organism: Halalkaliarchaeum desulfuricum (Prokaryotes > Archaea > Methanobacteriota > Halalkaliarchaeum)
The steps and any description are KEGG's general ones. This genome's genes are matched to them by orthology.

## Reaction sequence 1
1. Propanoyl-CoA => (S)-Methylmalonyl-CoA. ATP + Propanoyl-CoA + HCO3- <=> ADP + Orthophosphate + (S)-Methylmalonyl-CoA (R01859, EC 6.4.1.3). Catalysed by acetyl-CoA/propionyl-CoA/long-chain acyl-CoA carboxylase, biotin carboxylase, biotin carboxyl carrier protein: bccA (AArcSl_1438); acetyl-CoA/propionyl-CoA carboxylase carboxyl transferase subunit: AArcSl_1358; acetyl-CoA/propionyl-CoA carboxylase, PccX subunit: AArcSl_1357.
2. (S)-Methylmalonyl-CoA <=> (R)-Methylmalonyl-CoA. (R)-Methylmalonyl-CoA <=> (S)-Methylmalonyl-CoA (R02765, EC 5.1.99.1). Catalysed by methylmalonyl-CoA/ethylmalonyl-CoA epimerase: AArcSl_1336.
3. (R)-Methylmalonyl-CoA <=> Succinyl-CoA (R00833, EC 5.4.99.2). Catalysed by methylmalonyl-CoA mutase, N-terminal domain: mcmA1 (AArcSl_0916), AArcSl_1543; methylmalonyl-CoA mutase, C-terminal domain: mcmA2 (AArcSl_1178).

## Further reactions
  L-Leucine <=> 4-Methyl-2-oxopentanoate. L-Leucine + 2-Oxoglutarate <=> 4-Methyl-2-oxopentanoate + L-Glutamate (R01090, EC 2.6.1.42). Catalysed by branched-chain amino acid aminotransferase: ilvE (AArcSl_0079), ilvE2 (AArcSl_1821).
  Enzyme N6-(dihydrolipoyl)lysine => Enzyme N6-(lipoyl)lysine. Enzyme N6-(dihydrolipoyl)lysine + NAD+ <=> Enzyme N6-(lipoyl)lysine + NADH + H+ (R07618, EC 1.8.1.4). Catalysed by dihydrolipoyl dehydrogenase: pdhD (AArcSl_0408).
  3-Methylbutanoyl-CoA => 3-Methylcrotonyl-CoA. 3-Methylbutanoyl-CoA + FAD <=> 3-Methylcrotonyl-CoA + FADH2 (R04095, EC 1.3.8.7). Catalysed by acyl-CoA dehydrogenase: acd4 (AArcSl_1362).
  (S)-2-Methylbutanoyl-CoA => 2-Methylbut-2-enoyl-CoA. (S)-2-Methylbutanoyl-CoA + Acceptor <=> 2-Methylbut-2-enoyl-CoA + Reduced acceptor (R03172, EC 1.3.8.7). Catalysed by acyl-CoA dehydrogenase: acd4.
  2-Methylacetoacetyl-CoA => Propanoyl-CoA + Acetyl-CoA. Propanoyl-CoA + Acetyl-CoA <=> CoA + 2-Methylacetoacetyl-CoA (R00927, EC 2.3.1.16). Catalysed by acetyl-CoA acyltransferase: fadA (AArcSl_0434).
  Acetyl-CoA <=> Acetoacetyl-CoA. 2 Acetyl-CoA <=> CoA + Acetoacetyl-CoA (R00238, EC 2.3.1.16, 2.3.1.9). Catalysed by acetyl-CoA C-acetyltransferase: atoB (AArcSl_0331), AArcSl_2474; acetyl-CoA acyltransferase: fadA.
  Acetyl-CoA + Acetoacetyl-CoA => (S)-3-Hydroxy-3-methylglutaryl-CoA. (S)-3-Hydroxy-3-methylglutaryl-CoA + CoA <=> Acetyl-CoA + H2O + Acetoacetyl-CoA (R01978, EC 2.3.3.10). Catalysed by hydroxymethylglutaryl-CoA synthase: AArcSl_0095.
  2-Methylpropanoyl-CoA => 2-Methylprop-2-enoyl-CoA. 2-Methylpropanoyl-CoA + Acceptor <=> 2-Methylprop-2-enoyl-CoA + Reduced acceptor (R02661, EC 1.3.8.7). Catalysed by acyl-CoA dehydrogenase: acd4.
  (S)-Methylmalonate semialdehyde => Methylmalonate. (S)-Methylmalonate semialdehyde + NAD+ + H2O <=> Methylmalonate + NADH + H+ (R03869, EC 1.2.1.3). Catalysed by aldehyde dehydrogenase (NAD+): AArcSl_0486, AArcSl_2226.
  L-Valine <=> 3-Methyl-2-oxobutanoic acid. L-Valine + 2-Oxoglutarate <=> 3-Methyl-2-oxobutanoic acid + L-Glutamate (R01214, EC 2.6.1.42). Catalysed by branched-chain amino acid aminotransferase: ilvE, ilvE2.
  L-Isoleucine <=> (S)-3-Methyl-2-oxopentanoic acid. L-Isoleucine + 2-Oxoglutarate <=> (S)-3-Methyl-2-oxopentanoic acid + L-Glutamate (R02199, EC 2.6.1.42). Catalysed by branched-chain amino acid aminotransferase: ilvE, ilvE2.

This pathway is Valine, leucine and isoleucine degradation - Halalkaliarchaeum desulfuricum.
KEGG pathway hdf00280
Class: Metabolism > Amino acid metabolism

## Modules complete in this genome
  Propanoyl-CoA metabolism, propanoyl-CoA => succinyl-CoA (M00741)
